One subsystem of EMBL GEMs Thalassolituus oleivorans MIL 1, a genome-scale metabolic model of Thalassolituus oleivorans MIL 1: 4 reactions and 5 genes.
The model file names no subsystems; reactions are grouped by the subsystem or pathway that their identifiers have in BiGG, VMH, KEGG or MetaCyc, so a group may be only a fragment of its pathway.

1. L-alanine dehydrogenase, EC 1.4.1.1
   L-Alanine + H2O + NAD+ -> H+ + NADH + Ammonium + Pyruvate  (cytosol)
   Genes: WP_015486624.1

2. Ornithine transacetylase, EC 2.3.1.35
   N2-Acetyl-L-ornithine + L-Glutamate <-> N-Acetyl-L-glutamate + Ornithine  (cytosol)
   Genes: WP_015485986.1 or WP_015486681.1

3. Phenylacetate-CoA ligase (indoleacetate)
   ATP + CoA + Indole 3 acetate -> AMP + Diphosphate + S-2-(indol-3-yl)acetyl-CoA  (cytosol)
   Genes: WP_015488576.1

4. Phosphoserine:homoserine phosphotransferase
   L-Homoserine + O-Phospho-L-serine -> O-Phospho-L-homoserine + L-Serine  (cytosol)
   Genes: WP_015488715.1

Genes: WP_015486624.1, WP_015485986.1, WP_015486681.1, WP_015488576.1, WP_015488715.1

Subsystem: Amino Acid Metabolism